A KEGG organism pathway
Organism: Asterias amurensis (Northern Pacific seastar) (Eukaryotes > Animals > other Deuterostomes > Echinoderms)
Genes are placed on KEGG's reference pathway by orthology. The organism may not use every step.
Only part of this genome's gene assignments is listed here.

[Genes]
- 139945082: ATP-binding cassette sub-family C member 9-like isoform X1 [K05033]
- 139948215: ATP-binding cassette, subfamily A (ABC1), member 2 [K05642]
- 139934744: phospholipid-transporting ATPase ABCA3-like isoform X1 [K05643]
- 139943940: phospholipid-transporting ATPase ABCA3-like [K05643]
- 139943646: ATP-binding cassette, subfamily A (ABC1), member 5 [K05648]
- 139951656: ATP-binding cassette, subfamily B (MDR/TAP), member 8 [K05655]
- 139946422: ATP-binding cassette, subfamily B (MDR/TAP), member 10 [K05657]
- 139948808: ATP-dependent translocase ABCB1-like [K05658; EC 7.6.2.2]
- 139948976: ATP-binding cassette, subfamily B (MDR/TAP), member 4 [K05659; EC 7.6.2.2]
- 139949077: ATP-binding cassette, subfamily B (MDR/TAP), member 6 [K05661]
- 139947325: ATP-binding cassette, subfamily B (MDR/TAP), member 7 [K05662]
- 139944686: multidrug resistance-associated protein 1-like [K05667]
- 139944690: multidrug resistance-associated protein 1-like [K05667]
- 139944855: ATP-binding cassette sub-family C member 5-like [K05668]
- 139947912: ATP-binding cassette sub-family C member 4-like [K05673]
- 139936251: ATP-binding cassette, subfamily C (CFTR/MRP), member 10 [K05674]
- 139954574: ATP-binding cassette, subfamily D (ALD), member 2 [K05676; EC 7.6.2.4]
- 139945969: ATP-binding cassette, subfamily D (ALD), member 3 [K05677; EC 7.6.2.4]
- 139935808: ATP-binding cassette, subfamily D (ALD), member 4 [K05678; EC 7.6.2.8]
- 139951874: ATP-binding cassette, subfamily G (WHITE), member 1 [K05679]
- 139952798: broad substrate specificity ATP-binding cassette transporter ABCG2-like isoform X1 [K05681]

This pathway is ABC transporters - Asterias amurensis (Northern Pacific seastar).
KEGG pathway aamu02010
Class: Environmental Information Processing > Membrane transport
